# Zpz_sc00183.1.g00240.1.am.mkhc targets (part 1 of 3)

Organism: Zoysia pacifica
Source: PlantRegMap

Genes with the motif in their promoter (1836):
Zpz_sc02937.1.g00090.1.sm.mkhc, Zpz_sc02016.1.g00160.1.am.mk, Zpz_sc00397.1.g00080.1.sm.mk, Zpz_sc01115.1.g00260.1.sm.mk, Zpz_sc00357.1.g00040.1.am.mk, Zpz_sc00555.1.g00160.1.am.mk, Zpz_sc02824.1.g00050.1.am.mk, Zpz_sc00095.1.g00400.1.am.mk, Zpz_sc02173.1.g00010.1.am.mk, Zpz_sc03475.1.g00040.1.sm.mkhc, Zpz_sc00756.1.g00020.1.am.mk, Zpz_sc00944.1.g00060.1.sm.mkhc, Zpz_sc01344.1.g00030.1.am.mkhc, Zpz_sc01757.1.g00050.1.am.mk, Zpz_sc00987.1.g00020.1.sm.mkhc, Zpz_sc00181.1.g00570.1.am.mk, Zpz_sc00693.1.g00040.1.am.mk, Zpz_sc00008.1.g01220.1.sm.mk, Zpz_sc02132.1.g00030.1.am.mk, Zpz_sc02467.1.g00010.1.sm.mkhc, Zpz_sc01258.1.g00180.1.am.mk, Zpz_sc00047.1.g00540.1.am.mk, Zpz_sc06109.1.g00010.1.am.mk, Zpz_sc00582.1.g00130.1.am.mkhc, Zpz_sc00435.1.g00500.1.sm.mkhc,
Zpz_sc06159.1.g00010.1.sm.mkhc, Zpz_sc03221.1.g00070.1.am.mk, Zpz_sc02579.1.g00040.1.am.mk, Zpz_sc00046.1.g00230.1.sm.mk, Zpz_sc04464.1.g00040.1.sm.mkhc, Zpz_sc00202.1.g00110.1.am.mk, Zpz_sc00073.1.g00290.1.am.mkhc, Zpz_sc01396.1.g00050.1.am.mk, Zpz_sc00370.1.g00140.1.sm.mkhc, Zpz_sc02264.1.g00040.1.sm.mkhc, Zpz_sc00413.1.g00150.1.am.mk, Zpz_sc01001.1.g00010.1.sm.mk, Zpz_sc00086.1.g00320.1.sm.mk, Zpz_sc01717.1.g00150.1.sm.mkhc, Zpz_sc00258.1.g00490.1.sm.mk, Zpz_sc02688.1.g00030.1.sm.mk, Zpz_sc00035.1.g00320.1.sm.mkhc, Zpz_sc00100.1.g00140.1.sm.mk, Zpz_sc01887.1.g00100.1.am.mk, Zpz_sc01165.1.g00190.1.am.mkhc, Zpz_sc00057.1.g00140.1.am.mk, Zpz_sc00341.1.g00330.1.am.mk, Zpz_sc00404.1.g00080.1.sm.mkhc, Zpz_sc01759.1.g00060.1.am.mkhc, Zpz_sc01663.1.g00170.1.am.mk,
Zpz_sc00055.1.g00580.1.am.mk, Zpz_sc00301.1.g00080.1.am.mkhc, Zpz_sc03909.1.g00020.1.am.mk, Zpz_sc00482.1.g00200.1.am.mk, Zpz_sc06418.1.g00010.1.am.mk, Zpz_sc00017.1.g01510.1.am.mk, Zpz_sc00959.1.g00090.1.am.mk, Zpz_sc04215.1.g00010.1.am.mk, Zpz_sc00283.1.g00240.1.sm.mk, Zpz_sc00302.1.g00170.1.am.mk, Zpz_sc00041.1.g00310.1.am.mk, Zpz_sc04299.1.g00060.1.es.mkhc, Zpz_sc01253.1.g00200.1.sm.mk, Zpz_sc00132.1.g00230.1.sm.mkhc, Zpz_sc00576.1.g00040.1.sm.mkhc, Zpz_sc00765.1.g00120.1.am.mk, Zpz_sc00167.1.g00020.1.sm.mk, Zpz_sc03032.1.g00090.1.sm.mk, Zpz_sc04387.1.g00030.1.am.mk, Zpz_sc03680.1.g00030.1.am.mk, Zpz_sc00504.1.g00020.1.sm.mkhc, Zpz_sc01837.1.g00010.1.am.mk, Zpz_sc00132.1.g00240.1.am.mk, Zpz_sc00269.1.g00030.1.am.mk, Zpz_sc01946.1.g00090.1.sm.mkhc,
Zpz_sc02699.1.g00030.1.sm.mkhc, Zpz_sc02710.1.g00040.1.am.mk, Zpz_sc00606.1.g00290.1.sm.mkhc, Zpz_sc01797.1.g00080.1.am.mk, Zpz_sc00225.1.g00120.1.sm.mkhc, Zpz_sc01268.1.g00020.1.am.mk, Zpz_sc00046.1.g00580.1.sm.mkhc, Zpz_sc03358.1.g00030.1.am.mk, Zpz_sc00576.1.g00030.1.sm.mkhc, Zpz_sc02427.1.g00030.1.sm.mkhc, Zpz_sc05903.1.g00010.1.sm.mk, Zpz_sc00134.1.g00560.1.am.mk, Zpz_sc00080.1.g00200.1.sm.mk, Zpz_sc00139.1.g00290.1.sm.mk, Zpz_sc01223.1.g00050.1.am.mk, Zpz_sc00269.1.g00040.1.am.mkhc, Zpz_sc05423.1.g00010.1.sm.mk, Zpz_sc00300.1.g00300.1.am.mk, Zpz_sc03645.1.g00010.1.sm.mk, Zpz_sc01084.1.g00020.1.am.mk, Zpz_sc04748.1.g00010.1.am.mk, Zpz_sc02186.1.g00020.1.am.mk, Zpz_sc03074.1.g00070.1.sm.mkhc, Zpz_sc00341.1.g00340.1.am.mk, Zpz_sc03711.1.g00040.1.am.mk,
Zpz_sc04629.1.g00040.1.am.mk, Zpz_sc02090.1.g00030.1.sm.mkhc, Zpz_sc00031.1.g00890.1.am.mk, Zpz_sc00294.1.g00280.1.am.mk, Zpz_sc01027.1.g00200.1.am.mk, Zpz_sc00460.1.g00200.1.sm.mk, Zpz_sc03737.1.g00010.1.am.mk, Zpz_sc06750.1.g00020.1.sm.mkhc, Zpz_sc03178.1.g00020.1.am.mk, Zpz_sc01268.1.g00030.1.am.mk, Zpz_sc00548.1.g00200.1.am.mk, Zpz_sc02864.1.g00030.1.sm.mk, Zpz_sc01823.1.g00050.1.am.mk, Zpz_sc03603.1.g00050.1.sm.mkhc, Zpz_sc01505.1.g00060.1.sm.mkhc, Zpz_sc01172.1.g00120.1.am.mkhc, Zpz_sc01920.1.g00020.1.am.mk, Zpz_sc06106.1.g00030.1.am.mk, Zpz_sc00979.1.g00020.1.am.mk, Zpz_sc01884.1.g00130.1.sm.mk, Zpz_sc03813.1.g00030.1.am.mk, Zpz_sc02234.1.g00040.1.am.mkhc, Zpz_sc04612.1.g00010.1.am.mk, Zpz_sc00014.1.g00440.1.sm.mkhc, Zpz_sc01038.1.g00070.1.am.mk,
Zpz_sc00109.1.g00580.1.am.mkhc, Zpz_sc00108.1.g00440.1.am.mk, Zpz_sc00220.1.g00300.1.am.mk, Zpz_sc01240.1.g00030.1.am.mk, Zpz_sc02951.1.g00030.1.sm.mk, Zpz_sc00342.1.g00060.1.am.mk, Zpz_sc00091.1.g00280.1.sm.mk, Zpz_sc02285.1.g00090.1.am.mk, Zpz_sc01255.1.g00050.1.am.mk, Zpz_sc01192.1.g00120.1.sm.mk, Zpz_sc03267.1.g00040.1.am.mk, Zpz_sc01329.1.g00110.1.sm.mkhc, Zpz_sc03633.1.g00020.1.am.mk, Zpz_sc01631.1.g00040.1.am.mk, Zpz_sc01693.1.g00100.1.am.mk, Zpz_sc01008.1.g00200.1.am.mk, Zpz_sc01216.1.g00180.1.sm.mkhc, Zpz_sc01673.1.g00070.1.am.mk, Zpz_sc00459.1.g00010.1.am.mk, Zpz_sc01324.1.g00100.1.am.mk, Zpz_sc00579.1.g00060.1.am.mk, Zpz_sc01324.1.g00090.1.am.mk, Zpz_sc03090.1.g00020.1.sm.mkhc, Zpz_sc01059.1.g00080.1.sm.mk, Zpz_sc01027.1.g00110.1.sm.mk,
Zpz_sc01460.1.g00070.1.am.mk, Zpz_sc00111.1.g00380.1.am.mk, Zpz_sc00621.1.g00270.1.am.mk, Zpz_sc00331.1.g00010.1.am.mk, Zpz_sc00300.1.g00290.1.am.mk, Zpz_sc01311.1.g00060.1.am.mk, Zpz_sc02998.1.g00010.1.sm.mk, Zpz_sc03216.1.g00060.1.am.mk, Zpz_sc03116.1.g00050.1.am.mk, Zpz_sc01077.1.g00020.1.am.mkhc, Zpz_sc02950.1.g00010.1.am.mk, Zpz_sc01330.1.g00150.1.am.mk, Zpz_sc00437.1.g00150.1.am.mk, Zpz_sc00140.1.g00020.1.am.mk, Zpz_sc03949.1.g00050.1.am.mk, Zpz_sc00063.1.g00210.1.am.mk, Zpz_sc00049.1.g00100.1.sm.mkhc, Zpz_sc02572.1.g00030.1.am.mk, Zpz_sc09480.1.g00010.1.am.mk, Zpz_sc02202.1.g00100.1.am.mk, Zpz_sc00080.1.g00270.1.sm.mk, Zpz_sc00318.1.g00330.1.am.mkhc, Zpz_sc01507.1.g00120.1.sm.mkhc, Zpz_sc01014.1.g00080.1.am.mk, Zpz_sc04091.1.g00020.1.sm.mk,
Zpz_sc03013.1.g00040.1.sm.mkhc, Zpz_sc00161.1.g00620.1.am.mk, Zpz_sc00001.1.g00180.1.sm.mkhc, Zpz_sc00287.1.g00190.1.sm.mk, Zpz_sc00523.1.g00180.1.sm.mk, Zpz_sc00659.1.g00310.1.am.mk, Zpz_sc00270.1.g00010.1.sm.mkhc, Zpz_sc02512.1.g00020.1.sm.mk, Zpz_sc00150.1.g00070.1.am.mkhc, Zpz_sc05278.1.g00020.1.am.mk, Zpz_sc01730.1.g00100.1.sm.mk, Zpz_sc00767.1.g00050.1.sm.mkhc, Zpz_sc00189.1.g00040.1.sm.mkhc, Zpz_sc00060.1.g00320.1.am.mk, Zpz_sc02093.1.g00060.1.sm.mk, Zpz_sc01581.1.g00090.1.sm.mk, Zpz_sc00822.1.g00010.1.sm.mk, Zpz_sc00134.1.g00090.1.am.mk, Zpz_sc07957.1.g00010.1.am.mk, Zpz_sc00411.1.g00130.1.am.mk, Zpz_sc00095.1.g00340.1.am.mk, Zpz_sc02840.1.g00090.1.am.mk, Zpz_sc00938.1.g00080.1.am.mkhc, Zpz_sc01331.1.g00050.1.sm.mkhc, Zpz_sc00275.1.g00210.1.sm.mkhc,
Zpz_sc00124.1.g00160.1.sm.mkhc, Zpz_sc05089.1.g00010.1.sm.mkhc, Zpz_sc01285.1.g00070.1.sm.mk, Zpz_sc00235.1.g00170.1.am.mk, Zpz_sc01823.1.g00040.1.sm.mkhc, Zpz_sc00612.1.g00050.1.sm.mk, Zpz_sc00017.1.g00960.1.am.mk, Zpz_sc01272.1.g00230.1.am.mk, Zpz_sc02692.1.g00090.1.am.mk, Zpz_sc00019.1.g00520.1.am.mk, Zpz_sc00183.1.g00220.1.sm.mkhc, Zpz_sc00198.1.g00170.1.am.mk, Zpz_sc00268.1.g00310.1.sm.mk, Zpz_sc00676.1.g00110.1.am.mk, Zpz_sc04751.1.g00010.1.sm.mk, Zpz_sc00250.1.g00050.1.am.mk, Zpz_sc00123.1.g00250.1.am.mk, Zpz_sc00908.1.g00080.1.am.mk, Zpz_sc00108.1.g00490.1.am.mk, Zpz_sc00666.1.g00200.1.am.mk, Zpz_sc00053.1.g00500.1.sm.mk, Zpz_sc03667.1.g00010.1.am.mk, Zpz_sc01193.1.g00090.1.sm.mk, Zpz_sc02643.1.g00090.1.am.mk, Zpz_sc01762.1.g00150.1.sm.mk,
Zpz_sc01405.1.g00110.1.am.mk, Zpz_sc00201.1.g00080.1.am.mk, Zpz_sc04403.1.g00040.1.am.mk, Zpz_sc05793.1.g00010.1.am.mk, Zpz_sc02225.1.g00010.1.am.mk, Zpz_sc00434.1.g00380.1.am.mk, Zpz_sc01836.1.g00010.1.sm.mkhc, Zpz_sc00251.1.g00300.1.am.mk, Zpz_sc02758.1.g00010.1.am.mk, Zpz_sc00261.1.g00380.1.sm.mkhc, Zpz_sc02060.1.g00140.1.am.mk, Zpz_sc04418.1.g00020.1.sm.mkhc, Zpz_sc00032.1.g00020.1.am.mk, Zpz_sc00016.1.g00940.1.sm.mkhc, Zpz_sc00515.1.g00110.1.am.mk, Zpz_sc00342.1.g00080.1.sm.mk, Zpz_sc01199.1.g00060.1.sm.mkhc, Zpz_sc00165.1.g00110.1.sm.mkhc, Zpz_sc01141.1.g00150.1.am.mk, Zpz_sc00142.1.g00200.1.am.mk, Zpz_sc00279.1.g00400.1.am.mk, Zpz_sc02114.1.g00040.1.am.mk, Zpz_sc02294.1.g00020.1.am.mk, Zpz_sc02132.1.g00060.1.sm.mkhc, Zpz_sc01449.1.g00040.1.am.mkhc,
Zpz_sc00121.1.g00420.1.sm.mk, Zpz_sc00918.1.g00140.1.sm.mkhc, Zpz_sc02817.1.g00030.1.am.mk, Zpz_sc00051.1.g00100.1.sm.mk, Zpz_sc02682.1.g00010.1.sm.mk, Zpz_sc00421.1.g00050.1.am.mk, Zpz_sc00102.1.g00170.1.sm.mkhc, Zpz_sc01214.1.g00050.1.am.mk, Zpz_sc01255.1.g00060.1.sm.mk, Zpz_sc01908.1.g00060.1.am.mk, Zpz_sc00483.1.g00250.1.am.mk, Zpz_sc01801.1.g00060.1.am.mk, Zpz_sc01465.1.g00020.1.am.mk, Zpz_sc02121.1.g00110.1.sm.mk, Zpz_sc00315.1.g00200.1.am.mkhc, Zpz_sc01108.1.g00090.1.am.mk, Zpz_sc02413.1.g00090.1.sm.mk, Zpz_sc02122.1.g00010.1.am.mk, Zpz_sc02157.1.g00110.1.sm.mk, Zpz_sc01571.1.g00020.1.sm.mkhc, Zpz_sc00194.1.g00220.1.am.mk, Zpz_sc01619.1.g00100.1.am.mk, Zpz_sc01034.1.g00120.1.am.mkhc, Zpz_sc00117.1.g00430.1.am.mk, Zpz_sc01331.1.g00270.1.am.mk,
Zpz_sc04544.1.g00020.1.am.mk, Zpz_sc04947.1.g00010.1.am.mk, Zpz_sc00196.1.g00250.1.sm.mk, Zpz_sc00057.1.g00440.1.sm.mkhc, Zpz_sc02650.1.g00030.1.sm.mkhc, Zpz_sc00363.1.g00400.1.am.mkhc, Zpz_sc00301.1.g00450.1.sm.mkhc, Zpz_sc01146.1.g00200.1.sm.mkhc, Zpz_sc00341.1.g00160.1.am.mk, Zpz_sc00060.1.g00310.1.am.mkhc, Zpz_sc01280.1.g00070.1.am.mk, Zpz_sc00013.1.g00320.1.am.mk, Zpz_sc01868.1.g00090.1.sm.mk, Zpz_sc01545.1.g00030.1.sm.mk, Zpz_sc03138.1.g00010.1.sm.mkhc, Zpz_sc00358.1.g00010.1.am.mk, Zpz_sc03221.1.g00020.1.sm.mkhc, Zpz_sc00635.1.g00210.1.am.mkhc, Zpz_sc00948.1.g00050.1.sm.mkhc, Zpz_sc00151.1.g00410.1.sm.mk, Zpz_sc00190.1.g00280.1.sm.mkhc, Zpz_sc01055.1.g00280.1.am.mk, Zpz_sc00426.1.g00040.1.sm.mkhc, Zpz_sc00928.1.g00070.1.sm.mkhc, Zpz_sc05671.1.g00010.1.am.mkhc,
Zpz_sc02282.1.g00030.1.sm.mk, Zpz_sc00696.1.g00150.1.am.mk, Zpz_sc00946.1.g00180.1.sm.mkhc, Zpz_sc00209.1.g00480.1.am.mk, Zpz_sc00817.1.g00110.1.sm.mk, Zpz_sc05122.1.g00010.1.am.mk, Zpz_sc00502.1.g00070.1.am.mk, Zpz_sc03521.1.g00040.1.am.mk, Zpz_sc00094.1.g00300.1.am.mk, Zpz_sc00027.1.g00260.1.sm.mkhc, Zpz_sc01007.1.g00050.1.sm.mkhc, Zpz_sc02045.1.g00050.1.sm.mk, Zpz_sc00284.1.g00010.1.am.mk, Zpz_sc01599.1.g00020.1.sm.mk, Zpz_sc00496.1.g00220.1.sm.mkhc, Zpz_sc02525.1.g00070.1.am.mk, Zpz_sc00933.1.g00090.1.am.mk, Zpz_sc00007.1.g00930.1.sm.mk, Zpz_sc00708.1.g00140.1.sm.mk, Zpz_sc00568.1.g00120.1.am.mk, Zpz_sc00546.1.g00220.1.sm.mkhc, Zpz_sc00418.1.g00030.1.am.mk, Zpz_sc01811.1.g00150.1.am.mk, Zpz_sc01648.1.g00010.1.am.mk, Zpz_sc00072.1.g00390.1.am.mk,
Zpz_sc01243.1.g00150.1.am.mk, Zpz_sc00703.1.g00070.1.sm.mkhc, Zpz_sc00074.1.g00670.1.sm.mk, Zpz_sc00785.1.g00110.1.am.mk, Zpz_sc03855.1.g00050.1.am.mk, Zpz_sc00621.1.g00250.1.sm.mk, Zpz_sc00689.1.g00020.1.am.mkhc, Zpz_sc00096.1.g00500.1.sm.mkhc, Zpz_sc04900.1.g00030.1.am.mk, Zpz_sc04125.1.g00020.1.am.mk, Zpz_sc04480.1.g00020.1.am.mk, Zpz_sc01893.1.g00080.1.am.mk, Zpz_sc01036.1.g00110.1.am.mk, Zpz_sc00423.1.g00200.1.am.mk, Zpz_sc03337.1.g00060.1.sm.mkhc, Zpz_sc00060.1.g00400.1.am.mk, Zpz_sc04818.1.g00010.1.am.mkhc, Zpz_sc01057.1.g00160.1.sm.mk, Zpz_sc03645.1.g00020.1.am.mk, Zpz_sc02287.1.g00070.1.sm.mk, Zpz_sc01980.1.g00030.1.sm.mk, Zpz_sc03103.1.g00040.1.am.mk, Zpz_sc00062.1.g00310.1.am.mk, Zpz_sc03006.1.g00010.1.am.mk, Zpz_sc00961.1.g00010.1.am.mk,
Zpz_sc00410.1.g00030.1.sm.mk, Zpz_sc00554.1.g00020.1.am.mk, Zpz_sc00070.1.g00040.1.am.mk, Zpz_sc02981.1.g00010.1.am.mk, Zpz_sc00759.1.g00040.1.sm.mk, Zpz_sc00130.1.g00230.1.am.mk, Zpz_sc01331.1.g00290.1.am.mk, Zpz_sc00055.1.g00470.1.sm.mkhc, Zpz_sc01709.1.g00020.1.am.mk, Zpz_sc00001.1.g03100.1.am.mk, Zpz_sc00144.1.g00040.1.sm.mkhc, Zpz_sc00771.1.g00100.1.am.mk, Zpz_sc03796.1.g00010.1.sm.mkhc, Zpz_sc00092.1.g00020.1.am.mk, Zpz_sc02692.1.g00070.1.sm.mk, Zpz_sc02239.1.g00090.1.am.mk, Zpz_sc01180.1.g00070.1.am.mk, Zpz_sc06278.1.g00020.1.am.mk, Zpz_sc01454.1.g00210.1.am.mk, Zpz_sc05425.1.g00010.1.am.mk, Zpz_sc00944.1.g00050.1.sm.mk, Zpz_sc03440.1.g00040.1.am.mk, Zpz_sc02003.1.g00140.1.sm.mk, Zpz_sc02456.1.g00070.1.am.mk, Zpz_sc00496.1.g00110.1.am.mk,
Zpz_sc02475.1.g00010.1.am.mk, Zpz_sc00341.1.g00220.1.sm.mk, Zpz_sc02020.1.g00060.1.sm.mk, Zpz_sc00031.1.g00070.1.sm.mk, Zpz_sc01753.1.g00050.1.sm.mkhc, Zpz_sc01870.1.g00030.1.sm.mkhc, Zpz_sc02371.1.g00120.1.sm.mkhc, Zpz_sc01301.1.g00100.1.am.mk, Zpz_sc00097.1.g00320.1.am.mk, Zpz_sc00831.1.g00140.1.am.mk, Zpz_sc00663.1.g00070.1.sm.mkhc, Zpz_sc00333.1.g00100.1.sm.mk, Zpz_sc01160.1.g00050.1.am.mkhc, Zpz_sc00244.1.g00010.1.am.mk, Zpz_sc01534.1.g00030.1.sm.mk, Zpz_sc00139.1.g00080.1.am.mk, Zpz_sc06750.1.g00010.1.sm.mk, Zpz_sc01619.1.g00110.1.sm.mkhc, Zpz_sc01993.1.g00040.1.sm.mk, Zpz_sc01057.1.g00030.1.am.mkhc, Zpz_sc00054.1.g00350.1.am.mk, Zpz_sc02271.1.g00020.1.sm.mk, Zpz_sc02162.1.g00090.1.sm.mk, Zpz_sc04361.1.g00010.1.am.mk, Zpz_sc01877.1.g00080.1.am.mk,
Zpz_sc01105.1.g00030.1.sm.mk, Zpz_sc00056.1.g00280.1.am.mk, Zpz_sc00485.1.g00230.1.es.mkhc, Zpz_sc01270.1.g00070.1.sm.mk, Zpz_sc00298.1.g00110.1.am.mk, Zpz_sc01532.1.g00040.1.sm.mk, Zpz_sc01045.1.g00080.1.sm.mk, Zpz_sc00819.1.g00060.1.am.mk, Zpz_sc04527.1.g00010.1.am.mk, Zpz_sc04103.1.g00040.1.am.mk, Zpz_sc06164.1.g00010.1.sm.mk, Zpz_sc00166.1.g00120.1.am.mk, Zpz_sc00438.1.g00040.1.am.mkhc, Zpz_sc01163.1.g00230.1.sm.mkhc, Zpz_sc04239.1.g00020.1.am.mk, Zpz_sc00395.1.g00130.1.am.mk, Zpz_sc00524.1.g00020.1.am.mk, Zpz_sc00773.1.g00040.1.am.mk, Zpz_sc02671.1.g00050.1.am.mk, Zpz_sc04283.1.g00020.1.am.mk, Zpz_sc00620.1.g00230.1.am.mk, Zpz_sc00327.1.g00160.1.am.mk, Zpz_sc01237.1.g00020.1.am.mk, Zpz_sc00162.1.g00170.1.am.mk, Zpz_sc02725.1.g00070.1.sm.mkhc,
Zpz_sc00161.1.g00460.1.sm.mkhc, Zpz_sc00376.1.g00070.1.sm.mk, Zpz_sc00315.1.g00090.1.am.mk, Zpz_sc00235.1.g00570.1.sm.mk, Zpz_sc03028.1.g00060.1.am.mk, Zpz_sc00045.1.g00140.1.am.mk, Zpz_sc00034.1.g00810.1.am.mk, Zpz_sc02413.1.g00050.1.am.mk, Zpz_sc00400.1.g00130.1.sm.mkhc, Zpz_sc02690.1.g00090.1.am.mk, Zpz_sc00424.1.g00080.1.am.mk, Zpz_sc04799.1.g00010.1.am.mk, Zpz_sc00095.1.g00330.1.sm.mkhc, Zpz_sc02393.1.g00110.1.sm.mkhc, Zpz_sc01920.1.g00060.1.am.mk, Zpz_sc02716.1.g00050.1.am.mk, Zpz_sc00476.1.g00390.1.am.mk, Zpz_sc00695.1.g00120.1.sm.mk, Zpz_sc01291.1.g00160.1.am.mkhc, Zpz_sc04947.1.g00030.1.sm.mk, Zpz_sc02841.1.g00060.1.am.mk, Zpz_sc01499.1.g00030.1.am.mk, Zpz_sc01042.1.g00310.1.sm.mk, Zpz_sc00797.1.g00070.1.es.mkhc, Zpz_sc02368.1.g00130.1.am.mk,
Zpz_sc01255.1.g00120.1.am.mk, Zpz_sc00728.1.g00070.1.am.mk, Zpz_sc05237.1.g00010.1.sm.mkhc, Zpz_sc02431.1.g00130.1.am.mk, Zpz_sc00037.1.g00090.1.am.mk, Zpz_sc01378.1.g00050.1.am.mk, Zpz_sc00043.1.g00560.1.am.mk, Zpz_sc00600.1.g00070.1.am.mk, Zpz_sc00167.1.g00210.1.am.mk, Zpz_sc01553.1.g00050.1.sm.mkhc, Zpz_sc00761.1.g00130.1.sm.mkhc, Zpz_sc00023.1.g00030.1.sm.mk, Zpz_sc05214.1.g00050.1.am.mk, Zpz_sc00630.1.g00070.1.am.mk, Zpz_sc02201.1.g00040.1.am.mk, Zpz_sc00944.1.g00150.1.sm.mkhc, Zpz_sc01185.1.g00250.1.sm.mk, Zpz_sc01069.1.g00130.1.am.mk, Zpz_sc00015.1.g00060.1.sm.mkhc, Zpz_sc00170.1.g00090.1.am.mk, Zpz_sc00007.1.g01150.1.sm.mk, Zpz_sc00322.1.g00460.1.am.mkhc, Zpz_sc00962.1.g00130.1.am.mk, Zpz_sc00063.1.g00020.1.am.mk, Zpz_sc01409.1.g00070.1.am.mk,
Zpz_sc01163.1.g00240.1.am.mk, Zpz_sc00466.1.g00350.1.am.mk, Zpz_sc00459.1.g00090.1.sm.mkhc, Zpz_sc01421.1.g00160.1.sm.mk, Zpz_sc00117.1.g00230.1.sm.mk, Zpz_sc02837.1.g00040.1.sm.mkhc, Zpz_sc05447.1.g00010.1.am.mk, Zpz_sc03140.1.g00050.1.am.mk, Zpz_sc00965.1.g00060.1.am.mk, Zpz_sc00086.1.g00260.1.am.mk, Zpz_sc02106.1.g00050.1.am.mk, Zpz_sc00011.1.g00230.1.am.mk, Zpz_sc01093.1.g00160.1.am.mk, Zpz_sc02235.1.g00100.1.sm.mk, Zpz_sc03280.1.g00050.1.am.mk, Zpz_sc02063.1.g00050.1.am.mk, Zpz_sc02048.1.g00030.1.am.mk, Zpz_sc00002.1.g01750.1.am.mk, Zpz_sc02357.1.g00030.1.sm.mk, Zpz_sc00035.1.g00010.1.am.mk, Zpz_sc00764.1.g00040.1.sm.mkhc, Zpz_sc01136.1.g00060.1.am.mk, Zpz_sc00692.1.g00060.1.am.mkhc, Zpz_sc00047.1.g00350.1.sm.mkhc, Zpz_sc00627.1.g00270.1.am.mk,
Zpz_sc08080.1.g00010.1.sm.mk, Zpz_sc00303.1.g00050.1.am.mkhc, Zpz_sc00035.1.g00140.1.am.mk, Zpz_sc00125.1.g00330.1.am.mk, Zpz_sc01728.1.g00090.1.am.mk, Zpz_sc01325.1.g00070.1.am.mkhc, Zpz_sc00140.1.g00480.1.am.mk, Zpz_sc02246.1.g00060.1.sm.mk, Zpz_sc00346.1.g00040.1.am.mk, Zpz_sc01915.1.g00070.1.am.mk, Zpz_sc02165.1.g00090.1.sm.mk, Zpz_sc00042.1.g00180.1.am.mk, Zpz_sc03841.1.g00020.1.am.mk, Zpz_sc00448.1.g00280.1.am.mk, Zpz_sc00370.1.g00030.1.sm.mk, Zpz_sc00017.1.g00950.1.am.mk, Zpz_sc03677.1.g00010.1.am.mk, Zpz_sc03464.1.g00010.1.am.mk, Zpz_sc02398.1.g00070.1.am.mk, Zpz_sc01305.1.g00060.1.am.mk, Zpz_sc01801.1.g00100.1.am.mkhc, Zpz_sc02090.1.g00040.1.sm.mkhc, Zpz_sc00493.1.g00080.1.am.mk, Zpz_sc00277.1.g00440.1.am.mk, Zpz_sc00766.1.g00050.1.am.mk,
Zpz_sc01027.1.g00260.1.am.mk, Zpz_sc00339.1.g00130.1.sm.mkhc, Zpz_sc02689.1.g00010.1.am.mk, Zpz_sc01976.1.g00030.1.am.mkhc, Zpz_sc00317.1.g00120.1.am.mk, Zpz_sc00021.1.g00510.1.sm.mk, Zpz_sc02778.1.g00080.1.sm.mk, Zpz_sc00900.1.g00070.1.am.mk, Zpz_sc02384.1.g00030.1.am.mk, Zpz_sc01403.1.g00100.1.am.mk, Zpz_sc01047.1.g00040.1.am.mkhc, Zpz_sc00171.1.g00100.1.sm.mkhc, Zpz_sc00422.1.g00370.1.sm.mk, Zpz_sc01275.1.g00010.1.am.mk, Zpz_sc00035.1.g00370.1.sm.mkhc, Zpz_sc01740.1.g00040.1.sm.mk, Zpz_sc01026.1.g00200.1.sm.mk, Zpz_sc03136.1.g00130.1.am.mk, Zpz_sc02036.1.g00010.1.am.mk, Zpz_sc00006.1.g00210.1.am.mkhc, Zpz_sc00512.1.g00210.1.am.mk, Zpz_sc00315.1.g00270.1.sm.mkhc, Zpz_sc09451.1.g00010.1.am.mk, Zpz_sc01799.1.g00090.1.am.mk, Zpz_sc00680.1.g00070.1.sm.mk,
Zpz_sc01198.1.g00010.1.am.mk, Zpz_sc02890.1.g00010.1.am.mk, Zpz_sc00277.1.g00100.1.sm.mkhc, Zpz_sc03130.1.g00090.1.am.mk, Zpz_sc01521.1.g00070.1.sm.mkhc, Zpz_sc02946.1.g00060.1.am.mk, Zpz_sc00227.1.g00140.1.am.mk, Zpz_sc05041.1.g00010.1.am.mk, Zpz_sc07888.1.g00010.1.am.mk, Zpz_sc00772.1.g00210.1.sm.mkhc, Zpz_sc01955.1.g00130.1.sm.mkhc, Zpz_sc01876.1.g00050.1.am.mkhc, Zpz_sc00177.1.g00230.1.sm.mk, Zpz_sc01133.1.g00060.1.am.mk, Zpz_sc02057.1.g00010.1.sm.mkhc, Zpz_sc00274.1.g00090.1.am.mk, Zpz_sc01447.1.g00060.1.am.mk, Zpz_sc02113.1.g00060.1.am.mk, Zpz_sc01031.1.g00010.1.sm.mkhc, Zpz_sc00670.1.g00060.1.sm.mkhc, Zpz_sc00048.1.g00070.1.sm.mkhc, Zpz_sc01595.1.g00080.1.am.mk, Zpz_sc01509.1.g00020.1.es.mkhc, Zpz_sc01804.1.g00060.1.sm.mk, Zpz_sc06589.1.g00020.1.am.mk,
Zpz_sc01144.1.g00110.1.sm.mk, Zpz_sc00148.1.g00680.1.sm.mk, Zpz_sc00543.1.g00250.1.am.mk, Zpz_sc00009.1.g00280.1.am.mk, Zpz_sc00494.1.g00010.1.sm.mk, Zpz_sc01539.1.g00160.1.sm.mkhc, Zpz_sc00032.1.g00070.1.sm.mkhc, Zpz_sc07825.1.g00010.1.sm.mk, Zpz_sc00073.1.g00080.1.am.mk, Zpz_sc03630.1.g00020.1.sm.mk, Zpz_sc00016.1.g00870.1.sm.mkhc, Zpz_sc00060.1.g00390.1.am.mk, Zpz_sc00095.1.g00220.1.am.mk, Zpz_sc02550.1.g00060.1.am.mk, Zpz_sc00113.1.g00570.1.sm.mkhc, Zpz_sc01123.1.g00010.1.am.mk, Zpz_sc00568.1.g00070.1.am.mk, Zpz_sc02918.1.g00040.1.am.mk, Zpz_sc03381.1.g00020.1.sm.mk, Zpz_sc03534.1.g00040.1.sm.mk, Zpz_sc00589.1.g00240.1.am.mk, Zpz_sc00150.1.g00420.1.sm.mkhc, Zpz_sc04160.1.g00010.1.am.mk, Zpz_sc00829.1.g00060.1.sm.mk, Zpz_sc00687.1.g00030.1.am.mk,
Zpz_sc00545.1.g00100.1.am.mk, Zpz_sc05323.1.g00010.1.am.mk, Zpz_sc06486.1.g00030.1.am.mk, Zpz_sc00292.1.g00160.1.sm.mkhc, Zpz_sc00016.1.g00150.1.sm.mk, Zpz_sc00523.1.g00130.1.am.mk, Zpz_sc00063.1.g00220.1.am.mk, Zpz_sc02317.1.g00190.1.am.mk, Zpz_sc03380.1.g00050.1.am.mk, Zpz_sc01377.1.g00100.1.sm.mk, Zpz_sc01064.1.g00080.1.am.mkhc, Zpz_sc00514.1.g00160.1.sm.mk, Zpz_sc04390.1.g00010.1.am.mk, Zpz_sc01893.1.g00070.1.am.mk, Zpz_sc00024.1.g00660.1.am.mk, Zpz_sc01170.1.g00010.1.am.mk, Zpz_sc02553.1.g00010.1.sm.mkhc, Zpz_sc02112.1.g00150.1.sm.mkhc, Zpz_sc02272.1.g00080.1.am.mk, Zpz_sc03635.1.g00020.1.am.mk, Zpz_sc03338.1.g00010.1.am.mk, Zpz_sc02650.1.g00010.1.am.mk, Zpz_sc00998.1.g00100.1.sm.mk, Zpz_sc00016.1.g01290.1.sm.mkhc, Zpz_sc01006.1.g00020.1.am.mk
